MapMan bin: Vesicle trafficking > post-Golgi trafficking > clathrin coated vesicle (CCV) machinery > TPLATE cargo co-adaptor complex
Species: Avicennia marina
Database: MapMan bin assignment (PLAZA 5.0)
Identifier: 22.3.1.7
Parent bin: Vesicle trafficking > post-Golgi trafficking > clathrin coated vesicle (CCV) machinery
Child terms with annotated genes: Vesicle trafficking > post-Golgi trafficking > clathrin coated vesicle (CCV) machinery > TPLATE cargo co-adaptor complex > component TPLATE (1); Vesicle trafficking > post-Golgi trafficking > clathrin coated vesicle (CCV) machinery > TPLATE cargo co-adaptor complex > component TML (1); Vesicle trafficking > post-Golgi trafficking > clathrin coated vesicle (CCV) machinery > TPLATE cargo co-adaptor complex > component LOLITA (1); Vesicle trafficking > post-Golgi trafficking > clathrin coated vesicle (CCV) machinery > TPLATE cargo co-adaptor complex > component TWD40 (2); Vesicle trafficking > post-Golgi trafficking > clathrin coated vesicle (CCV) machinery > TPLATE cargo co-adaptor complex > component TASH3 (1); Vesicle trafficking > post-Golgi trafficking > clathrin coated vesicle (CCV) machinery > TPLATE cargo co-adaptor complex > component CAP1/ECA4 (4); Vesicle trafficking > post-Golgi trafficking > clathrin coated vesicle (CCV) machinery > TPLATE cargo co-adaptor complex > component EH (4)

Vesicle trafficking > post-Golgi trafficking > clathrin coated vesicle (CCV) machinery > TPLATE cargo co-adaptor complex > component TPLATE (1):
MSTRG.3095

Vesicle trafficking > post-Golgi trafficking > clathrin coated vesicle (CCV) machinery > TPLATE cargo co-adaptor complex > component TML (1):
- MSTRG.6212

Vesicle trafficking > post-Golgi trafficking > clathrin coated vesicle (CCV) machinery > TPLATE cargo co-adaptor complex > component LOLITA (1):
- MSTRG.9432

Vesicle trafficking > post-Golgi trafficking > clathrin coated vesicle (CCV) machinery > TPLATE cargo co-adaptor complex > component TWD40 (2):
MSTRG.23766 MSTRG.27897

Vesicle trafficking > post-Golgi trafficking > clathrin coated vesicle (CCV) machinery > TPLATE cargo co-adaptor complex > component TASH3 (1):
MSTRG.26513

Vesicle trafficking > post-Golgi trafficking > clathrin coated vesicle (CCV) machinery > TPLATE cargo co-adaptor complex > component CAP1/ECA4 (4):
MSTRG.1726 MSTRG.26008 MSTRG.26412 MSTRG.14092

Vesicle trafficking > post-Golgi trafficking > clathrin coated vesicle (CCV) machinery > TPLATE cargo co-adaptor complex > component EH (4):
MSTRG.15602, MSTRG.24921, MSTRG.3637, MSTRG.988
